Lipoteichoic acid biosynthesis in Streptococcus bovimastitidis

Class: Cell wall biogenesis. Proteins placed by automatic annotation (unreviewed entries).

Member: D-alanine--[D-alanyl-carrier protein] ligase (EC 6.2.1.54). Genes: dltA (A9Q68_01420, A0A1L8MNA9)
  holo-[D-alanyl-carrier protein] + D-alanine + ATP = D-alanyl-[D-alanyl-carrier protein] + AMP + diphosphate [RHEA:55132]
Other members. Genes: A9Q68_01435 (A0A1L8MN83), dltC (A9Q68_01430, A0A1L8MNA7), A9Q68_01425 (A0A1L8MNB2)
